Organism: Sorghum bicolor
Source: MapMan bin assignment (PLAZA 5.0)

Genes assigned to this bin (1):
- LOC8074515 (DNA gyrase subunit B, chloroplastic/mitochondrial)

MapMan bin: Cell cycle organisation > organellar DNA replication > DNA gyrase complex > subunit B
Identifier: 13.5.3.2
Parent bin: Cell cycle organisation > organellar DNA replication > DNA gyrase complex
